One subsystem of Aeromicrobium_sp__Leaf245_SEED_model (roschlec/phdproject), a genome-scale metabolic model of Aeromicrobium sp. Leaf245: 3 reactions and 4 genes.
The model file names no subsystems; reactions are grouped by the subsystem or pathway that their identifiers have in BiGG, VMH, KEGG or MetaCyc, so a group may be only a fragment of its pathway.

reaction | equation | compartment | EC | gene rule | PMID
L gulono 1 4 lactone oxygen 2 oxidoreductase | O2 + L-Gulonolactone → H2O2 + L-xylo-Hexulonolactone | cytosol_0 | 1.1.3.8 | fig|1736306.4.peg.3112 | -
rxn00449 | L-Ascorbate + H+ ⇌ L-xylo-Hexulonolactone | cytosol_0 | 1.1.3.8 | fig|1736306.4.peg.3112 | -
galactarate hydro lyase 5 dehydro 4 deoxy D glucarate forming | D-Mucic acid → H2O + 5-Dehydro-4-deoxy-D-glucarate | cytosol_0 | 4.2.1.42 | fig|1736306.4.peg.657 or fig|1736306.4.peg.1063 or fig|1736306.4.peg.756 | -

Genes: fig|1736306.4.peg.3112, fig|1736306.4.peg.657, fig|1736306.4.peg.1063, fig|1736306.4.peg.756

Subsystem: Ascorbate and aldarate metabolism